AGORA2 Prevotella nigrescens F0103: Transport, periplasmatic
Organism: Prevotella nigrescens F0103
193 reactions.
Reactions are grouped by the subsystem they have in other AGORA2 strains.

- meso-2,6-Diaminoheptanedioate [extracellular] ⇌ meso-2,6-Diaminoheptanedioate [periplasm]. meso-2,6-Diaminoheptanedioate diffusion extracellular to periplasm, no gene assigned.
- meso-2,6-Diaminoheptanedioate [periplasm] + ATP [cytoplasm] + H2O [cytoplasm] → meso-2,6-Diaminoheptanedioate [cytoplasm] + ADP [cytoplasm] + H+ [cytoplasm] + phosphate [cytoplasm]. M-diaminopimelic acid ABC transport, periplasmatic, no gene assigned.
- Acetate [extracellular] ⇌ Acetate [periplasm]. acetate diffusion extracellular to periplasm, no gene assigned.
- Acetate [periplasm] ⇌ Acetate [cytoplasm]. acetate transporter, periplasmatic, no gene assigned.
- Adenosine [extracellular] ⇌ Adenosine [periplasm]. Adenosine diffusion extracellular to periplasm, no gene assigned.
- Adenosine [periplasm] + H+ [periplasm] ⇌ Adenosine [cytoplasm] + H+ [cytoplasm]. Adenosine Transport Cnt3, periplasmatic, no gene assigned.
- Adenosylcobalamin [extracellular] ⇌ Adenosylcobalamin [periplasm]. Adenosylcobalamin diffusion extracellular to periplasm, no gene assigned.
- Adenosylcobalamin [periplasm] + ATP [cytoplasm] + H2O [cytoplasm] → Adenosylcobalamin [cytoplasm] + ADP [cytoplasm] + H+ [cytoplasm] + phosphate [cytoplasm]. Adenosylcobalamin transport via ABC system, periplasmatic, no gene assigned.
- L-alanine [extracellular] ⇌ L-alanine [periplasm]. L-alanine diffusion extracellular to periplasm, no gene assigned.
- L-alanine [periplasm] + H+ [periplasm] ⇌ L-alanine [cytoplasm] + H+ [cytoplasm]. L-Alanine Reversible Transport via Proton Symport, periplasmatic, no gene assigned.
- L-arginine [extracellular] ⇌ L-arginine [periplasm]. L-arginine diffusion extracellular to periplasm, no gene assigned.
- L-arginine [periplasm] + ATP [cytoplasm] + H2O [cytoplasm] → ADP [cytoplasm] + L-arginine [cytoplasm] + H+ [cytoplasm] + phosphate [cytoplasm]. L-arginine transport via ABC system, periplasmatic (EC 3.6.3.21), no gene assigned.
- Brivudine [extracellular] ⇌ Brivudine [periplasm]. Brivudine diffusion extracellular to periplasm, no gene assigned.
- Brivudine [periplasm] + H+ [periplasm] → Brivudine [cytoplasm] + H+ [cytoplasm]. Brivudine transport in via proton symport, periplasmatic, no gene assigned.
- (E)-5-(2-Bromovinyl)Uracil [cytoplasm] → (E)-5-(2-Bromovinyl)Uracil [periplasm]. (E)-5-(2-Bromovinyl)Uracil export, periplasmatic, no gene assigned.
- (E)-5-(2-Bromovinyl)Uracil [extracellular] ⇌ (E)-5-(2-Bromovinyl)Uracil [periplasm]. (E)-5-(2-Bromovinyl)Uracil diffusion extracellular to periplasm, no gene assigned.
- chenodeoxycholate [extracellular] ⇌ chenodeoxycholate [periplasm]. chenodeoxycholate diffusion extracellular to periplasm, no gene assigned.
- calcium(2+) [extracellular] ⇌ calcium(2+) [periplasm]. calcium(2+) diffusion extracellular to periplasm (EC 3.6.3.8), no gene assigned.
- calcium(2+) [periplasm] + H+ [cytoplasm] → calcium(2+) [cytoplasm] + H+ [periplasm]. Calcium transport via proton antiport, irreversible, periplasmatic, no gene assigned.
- Cob(I)alamin [extracellular] ⇌ Cob(I)alamin [periplasm]. Cob(I)alamin diffusion extracellular to periplasm, no gene assigned.
- ATP [cytoplasm] + Cob(I)alamin [periplasm] + H2O [cytoplasm] → ADP [cytoplasm] + Cob(I)alamin [cytoplasm] + H+ [cytoplasm] + phosphate [cytoplasm]. Cob(1)alamin transport via ABC system, periplasmatic (EC 3.6.3.33), no gene assigned.
- Cob(II)alamin [extracellular] ⇌ Cob(II)alamin [periplasm]. Cob(II)alamin diffusion extracellular to periplasm, no gene assigned.
- ATP [cytoplasm] + Cob(II)alamin [periplasm] + H2O [cytoplasm] → ADP [cytoplasm] + Cob(II)alamin [cytoplasm] + H+ [cytoplasm] + phosphate [cytoplasm]. Cob(II)alamin transport via ABC system, periplasmatic, no gene assigned.
- ATP [cytoplasm] + Cadmium [cytoplasm] + H2O [cytoplasm] → ADP [cytoplasm] + Cadmium [periplasm] + H+ [cytoplasm] + phosphate [cytoplasm]. cadmium transport out via ABC system, periplasmatic, no gene assigned.
- Cadmium [cytoplasm] + H+ [periplasm] + potassium [periplasm] ⇌ Cadmium [periplasm] + H+ [cytoplasm] + potassium [cytoplasm]. cadmium transport out via antiport, reversible, periplasmatic, no gene assigned.
- Cadmium [extracellular] ⇌ Cadmium [periplasm]. Cadmium diffusion extracellular to periplasm, no gene assigned.
- potassium [periplasm] ⇌ potassium [cytoplasm]. potassium transport via uniport reversible (facilitated diffusion), periplasmatic, no gene assigned.
- H+ [periplasm] + potassium [cytoplasm] → H+ [cytoplasm] + potassium [periplasm]. potassium proton antiporter irreversible, periplasmatic, no gene assigned.
- potassium [extracellular] ⇌ potassium [periplasm]. potassium diffusion extracellular to periplasm, no gene assigned.
- H+ [periplasm] + potassium [periplasm] + Zinc [cytoplasm] ⇌ H+ [cytoplasm] + potassium [cytoplasm] + Zinc [periplasm]. ZN2t4, periplasmatic, no gene assigned.
- Zinc [extracellular] ⇌ Zinc [periplasm]. Zinc diffusion extracellular to periplasm, no gene assigned.
- Cholate [extracellular] ⇌ Cholate [periplasm]. Cholate diffusion extracellular to periplasm, no gene assigned.
- Chloride [extracellular] ⇌ Chloride [periplasm]. Chloride diffusion extracellular to periplasm, no gene assigned.
- Chloride [periplasm] ⇌ Chloride [cytoplasm]. Major Facilitator(MFS) TCDB:2.A.1.14.6, periplasmatic, no gene assigned.
- CO2 [extracellular] ⇌ CO2 [periplasm]. carbon dioxide diffusion extracellular to periplasm, no gene assigned.
- CO2 [periplasm] ⇌ CO2 [cytoplasm]. CO2 Transporter via Diffusion, periplasmatic, no gene assigned.
- Co2+ [extracellular] ⇌ Co2+ [periplasm]. Co2+ diffusion extracellular to periplasm, no gene assigned.
- Co2+ [cytoplasm] ⇌ Co2+ [periplasm]. cobalt transport in/out via permease (no H+), periplasmatic, no gene assigned.
- chromate [cytoplasm] + H+ [periplasm] ⇌ chromate [periplasm] + H+ [cytoplasm]. chromate transport out via proton antiport, periplasmatic, no gene assigned.
- chromate [extracellular] ⇌ chromate [periplasm]. chromate diffusion extracellular to periplasm, no gene assigned.
- Cu2+ [extracellular] ⇌ Cu2+ [periplasm]. Cu2+ diffusion extracellular to periplasm, no gene assigned.
- ATP [cytoplasm] + Cu2+ [periplasm] + H2O [cytoplasm] → ADP [cytoplasm] + Cu2+ [cytoplasm] + H+ [cytoplasm] + phosphate [cytoplasm]. Copper transport via ABC system, periplasmatic, no gene assigned.
- ATP [cytoplasm] + Cu2+ [cytoplasm] + H2O [cytoplasm] → ADP [cytoplasm] + Cu2+ [periplasm] + H+ [cytoplasm] + phosphate [cytoplasm]. Copper export via ATPase, periplasmatic, no gene assigned.
- L-cysteine [extracellular] ⇌ L-cysteine [periplasm]. L-cysteine diffusion extracellular to periplasm, no gene assigned.
- ATP [cytoplasm] + L-cysteine [periplasm] + H2O [cytoplasm] → ADP [cytoplasm] + L-cysteine [cytoplasm] + H+ [cytoplasm] + phosphate [cytoplasm]. L-cysteine transport via ABC system, periplasmatic (EC 3.6.3.21), no gene assigned.
- Cytidine [extracellular] ⇌ Cytidine [periplasm]. Cytidine diffusion extracellular to periplasm, no gene assigned.
- Cytidine [periplasm] + H+ [periplasm] ⇌ Cytidine [cytoplasm] + H+ [cytoplasm]. Cytidine Transport in via Proton Symport, Reversible, periplasmatic, no gene assigned.
- 2-deoxyadenosine [extracellular] ⇌ 2-deoxyadenosine [periplasm]. 2-deoxyadenosine diffusion extracellular to periplasm, no gene assigned.
- 2-deoxyadenosine [periplasm] + H+ [periplasm] ⇌ 2-deoxyadenosine [cytoplasm] + H+ [cytoplasm]. deoxyadenosine transport in via proton symport reversible, periplasmatic, no gene assigned.
- deoxycholic acid [extracellular] ⇌ deoxycholic acid [periplasm]. deoxycholic acid diffusion extracellular to periplasm, no gene assigned.
- Deoxycytidine [extracellular] ⇌ Deoxycytidine [periplasm]. Deoxycytidine diffusion extracellular to periplasm, no gene assigned.
- Deoxycytidine [periplasm] + H+ [periplasm] ⇌ Deoxycytidine [cytoplasm] + H+ [cytoplasm]. deoxycytidine transport in via proton symport reversible, periplasmatic, no gene assigned.
- Gemcitabine [extracellular] ⇌ Gemcitabine [periplasm]. Gemcitabine diffusion extracellular to periplasm, no gene assigned.
- ATP [cytoplasm] + Gemcitabine [periplasm] + H2O [cytoplasm] → ADP [cytoplasm] + Gemcitabine [cytoplasm] + H+ [cytoplasm] + phosphate [cytoplasm]. Gemcitabine (2,2-difluorodeoxycytidine) Purine nucleoside ABC transporter, periplasmatic, no gene assigned.
- 2,2-Difluorodeoxyuridine [cytoplasm] → 2,2-Difluorodeoxyuridine [periplasm]. 2,2-Difluorodeoxyuridine export, periplasmatic, no gene assigned.
- 2,2-Difluorodeoxyuridine [extracellular] ⇌ 2,2-Difluorodeoxyuridine [periplasm]. 2,2-Difluorodeoxyuridine diffusion extracellular to periplasm, no gene assigned.
- glycochenodeoxycholate [extracellular] ⇌ glycochenodeoxycholate [periplasm]. glycochenodeoxycholate diffusion extracellular to periplasm, no gene assigned.
- Deoxyguanosine [extracellular] ⇌ Deoxyguanosine [periplasm]. Deoxyguanosine diffusion extracellular to periplasm, no gene assigned.
- Deoxyguanosine [periplasm] + H+ [periplasm] → Deoxyguanosine [cytoplasm] + H+ [cytoplasm]. deoxyguanosine transport in via proton symport, periplasmatic, no gene assigned.
- Deoxyinosine [extracellular] ⇌ Deoxyinosine [periplasm]. Deoxyinosine diffusion extracellular to periplasm, no gene assigned.
- Deoxyinosine [periplasm] + H+ [periplasm] → Deoxyinosine [cytoplasm] + H+ [cytoplasm]. deoxyinosine transport in via proton symport, periplasmatic, no gene assigned.
- Deoxyuridine [extracellular] ⇌ Deoxyuridine [periplasm]. Deoxyuridine diffusion extracellular to periplasm, no gene assigned.
- Deoxyuridine [periplasm] + H+ [periplasm] → Deoxyuridine [cytoplasm] + H+ [cytoplasm]. deoxyuridine transport in via proton symport, periplasmatic, no gene assigned.
- Fe2+ [extracellular] ⇌ Fe2+ [periplasm]. Fe2+ diffusion extracellular to periplasm, no gene assigned.
- ATP [cytoplasm] + Fe2+ [periplasm] + H2O [cytoplasm] → ADP [cytoplasm] + Fe2+ [cytoplasm] + H+ [cytoplasm] + phosphate [cytoplasm]. iron (II) transport via ABC system, periplasmatic, no gene assigned.
- Fe3+ [extracellular] ⇌ Fe3+ [periplasm]. Fe3+ diffusion extracellular to periplasm, no gene assigned.
- ATP [cytoplasm] + Fe3+ [periplasm] + H2O [cytoplasm] → ADP [cytoplasm] + Fe3+ [cytoplasm] + H+ [cytoplasm] + phosphate [cytoplasm]. iron (III) transport via ABC system, periplasmatic (EC 3.6.3.30), no gene assigned.
- Formate [extracellular] ⇌ Formate [periplasm]. Formate diffusion extracellular to periplasm, no gene assigned.
- Formate [periplasm] ⇌ Formate [cytoplasm]. formate transport via diffusion, periplasmatic, no gene assigned.
- D-Fructose [extracellular] ⇌ D-Fructose [periplasm]. D-Fructose diffusion extracellular to periplasm, no gene assigned.
- D-Fructose [periplasm] + H+ [periplasm] ⇌ D-Fructose [cytoplasm] + H+ [cytoplasm]. D-fructose transport in via proton symport reversible, periplasmatic, no gene assigned.
- Fumarate [extracellular] ⇌ Fumarate [periplasm]. Fumarate diffusion extracellular to periplasm, no gene assigned.
- Fumarate [periplasm] + H+ [periplasm] → Fumarate [cytoplasm] + H+ [cytoplasm]. fumarate irreversible transport via symport, periplasmatic, no gene assigned.
- glycolaldehyde [extracellular] ⇌ glycolaldehyde [periplasm]. glycolaldehyde diffusion extracellular to periplasm, no gene assigned.
- glycolaldehyde [periplasm] ⇌ glycolaldehyde [cytoplasm]. Glycoaldehydye reversible transport, periplasmatic, no gene assigned.
- glycocholate [extracellular] ⇌ glycocholate [periplasm]. Glycocholate diffusion extracellular to periplasm, no gene assigned.
- D-glucose [extracellular] ⇌ D-glucose [periplasm]. D-glucose diffusion extracellular to periplasm, no gene assigned.
- ATP [cytoplasm] + D-glucose [periplasm] + H2O [cytoplasm] → ADP [cytoplasm] + D-glucose [cytoplasm] + H+ [cytoplasm] + phosphate [cytoplasm]. D-glucose transport via ABC system, periplasmatic (EC 3.6.3.17), no gene assigned.
- Glycerol [extracellular] ⇌ Glycerol [periplasm]. Glycerol diffusion extracellular to periplasm, no gene assigned.
- Glycerol [cytoplasm] ⇌ Glycerol [periplasm]. Glycerol Transport via Channel, periplasmatic, no gene assigned.
- glycogen, structure 2 (glycogenin-1,6-{7[1,4-Glc], 4[1,4-Glc]}) [extracellular] ⇌ glycogen, structure 2 (glycogenin-1,6-{7[1,4-Glc], 4[1,4-Glc]}) [periplasm]. glycogen, structure 2 (glycogenin-1,6-{7[1,4-Glc], 4[1,4-Glc]}) diffusion extracellular to periplasm, no gene assigned.
- glycogen, structure 4 (glycogenin-1,6-{2[1,4-Glc], [1,4-Glc]}) [extracellular] ⇌ glycogen, structure 4 (glycogenin-1,6-{2[1,4-Glc], [1,4-Glc]}) [periplasm]. glycogen, structure 4 (glycogenin-1,6-{2[1,4-Glc], [1,4-Glc]}) diffusion extracellular to periplasm, no gene assigned.
- glycogen, structure 5 (glycogenin-2[1,4-Glc]) [extracellular] ⇌ glycogen, structure 5 (glycogenin-2[1,4-Glc]) [periplasm]. glycogen, structure 5 (glycogenin-2[1,4-Glc]) diffusion extracellular to periplasm, no gene assigned.
- Glycine [extracellular] ⇌ Glycine [periplasm]. Glycine diffusion extracellular to periplasm, no gene assigned.
- Guanosine [extracellular] ⇌ Guanosine [periplasm]. Guanosine diffusion extracellular to periplasm, no gene assigned.
- Guanosine [periplasm] + H+ [periplasm] ⇌ Guanosine [cytoplasm] + H+ [cytoplasm]. Guanosine Transport in via Proton Symport Reversible, periplasmatic, no gene assigned.
- Oxidized glutathione [extracellular] ⇌ Oxidized glutathione [periplasm]. Oxidized glutathione diffusion extracellular to periplasm, no gene assigned.
- Oxidized glutathione [periplasm] → Oxidized glutathione [cytoplasm]. oxidized glutathione irreversible uniport, periplasmatic, no gene assigned.
- H2O [extracellular] ⇌ H2O [periplasm]. Water diffusion extracellular to periplasm, no gene assigned.
- H2O [periplasm] ⇌ H2O [cytoplasm]. H2O Transport via Diffusion, periplasmatic, no gene assigned.
- ATP [cytoplasm] + H2O [cytoplasm] + Hg2+ [cytoplasm] → ADP [cytoplasm] + H+ [cytoplasm] + Hg2+ [periplasm] + phosphate [cytoplasm]. Mercury (Hg+2) ABC transporter, periplasmatic, no gene assigned.
- Hg2+ [extracellular] ⇌ Hg2+ [periplasm]. Hg2+ diffusion extracellular to periplasm, no gene assigned.
- L-histidine [extracellular] ⇌ L-histidine [periplasm]. L-histidine diffusion extracellular to periplasm, no gene assigned.
- H+ [periplasm] + L-histidine [periplasm] ⇌ H+ [cytoplasm] + L-histidine [cytoplasm]. L-histidine reversible transport via proton symport, periplasmatic, no gene assigned.
- Hypoxanthine [extracellular] ⇌ Hypoxanthine [periplasm]. Hypoxanthine diffusion extracellular to periplasm, no gene assigned.
- Hypoxanthine [periplasm] → Hypoxanthine [cytoplasm]. Hypoxanthine transport irreversible, periplasmatic, no gene assigned.
- H+ [extracellular] ⇌ H+ [periplasm]. proton diffusion extracellular to periplasm, no gene assigned.
- L-isoleucine [extracellular] ⇌ L-isoleucine [periplasm]. L-isoleucine diffusion extracellular to periplasm, no gene assigned.
- ATP [cytoplasm] + H2O [cytoplasm] + L-isoleucine [periplasm] → ADP [cytoplasm] + H+ [cytoplasm] + L-isoleucine [cytoplasm] + phosphate [cytoplasm]. L-isoleucine transport via ABC system, periplasmatic, no gene assigned.
- Indole [extracellular] ⇌ Indole [periplasm]. Indole diffusion extracellular to periplasm, no gene assigned.
- H+ [periplasm] + Indole [periplasm] ⇌ H+ [cytoplasm] + Indole [cytoplasm]. Indole transport via proton symport, reversible, periplasmatic, no gene assigned.
- Inosine [extracellular] ⇌ Inosine [periplasm]. Inosine diffusion extracellular to periplasm, no gene assigned.
- H+ [periplasm] + Inosine [periplasm] ⇌ H+ [cytoplasm] + Inosine [cytoplasm]. Inosine Transport in via Proton Symport, Reversible, periplasmatic, no gene assigned.
- Chicory inulin [extracellular] ⇌ Chicory inulin [periplasm]. Chicory inulin, 30 monosaccharide units (29 fru, 1 glc) on average diffusion extracellular to periplasm, no gene assigned.
- ATP [cytoplasm] + H2O [cytoplasm] + Chicory inulin [periplasm] → ADP [cytoplasm] + H+ [cytoplasm] + Chicory inulin [cytoplasm] + phosphate [cytoplasm]. Inulin import through ABC transport system, periplasmatic, no gene assigned.
- Isobutyrate, 2-Methylpropanoate [extracellular] ⇌ Isobutyrate, 2-Methylpropanoate [periplasm]. Isobutyrate, 2-Methylpropanoate diffusion extracellular to periplasm, no gene assigned.
- H+ [periplasm] + Isobutyrate, 2-Methylpropanoate [periplasm] ⇌ H+ [cytoplasm] + Isobutyrate, 2-Methylpropanoate [cytoplasm]. Isobutyrate transport via proton symport, periplasmatic, no gene assigned.
- Isocaproate [extracellular] ⇌ Isocaproate [periplasm]. Isocaproate diffusion extracellular to periplasm, no gene assigned.
- H+ [periplasm] + Isocaproate [periplasm] ⇌ H+ [cytoplasm] + Isocaproate [cytoplasm]. Isocaproate transport via proton symport, periplasmatic, no gene assigned.
- Isovalerate, 3-Methylbutanoate [extracellular] ⇌ Isovalerate, 3-Methylbutanoate [periplasm]. Isovalerate, 3-Methylbutanoate diffusion extracellular to periplasm, no gene assigned.
- H+ [periplasm] + Isovalerate, 3-Methylbutanoate [periplasm] ⇌ H+ [cytoplasm] + Isovalerate, 3-Methylbutanoate [cytoplasm]. Isovalerate transport via proton symport, periplasmatic, no gene assigned.
- L-leucine [extracellular] ⇌ L-leucine [periplasm]. L-leucine diffusion extracellular to periplasm, no gene assigned.
- H+ [periplasm] + L-leucine [periplasm] ⇌ H+ [cytoplasm] + L-leucine [cytoplasm]. L-leucine reversible transport via proton symport, periplasmatic, no gene assigned.
- L-lysine [extracellular] ⇌ L-lysine [periplasm]. L-lysine diffusion extracellular to periplasm, no gene assigned.
- H+ [periplasm] + L-lysine [cytoplasm] ⇌ H+ [cytoplasm] + L-lysine [periplasm]. L-lysine transport out via proton antiport reversible, periplasmatic, no gene assigned.
- Glycodeoxycholic Acid [extracellular] ⇌ Glycodeoxycholic Acid [periplasm]. Glycodeoxycholic Acid diffusion extracellular to periplasm, no gene assigned.
- Maltose [extracellular] ⇌ Maltose [periplasm]. Maltose diffusion extracellular to periplasm, no gene assigned.
- ATP [cytoplasm] + H2O [cytoplasm] + Maltose [periplasm] → ADP [cytoplasm] + H+ [cytoplasm] + Maltose [cytoplasm] + phosphate [cytoplasm]. maltose transport via ABC system, periplasmatic (EC 3.6.3.19), no gene assigned.
- D-Mannose [extracellular] ⇌ D-Mannose [periplasm]. D-Mannose diffusion extracellular to periplasm, no gene assigned.
- ATP [cytoplasm] + H2O [cytoplasm] + D-Mannose [periplasm] → ADP [cytoplasm] + H+ [cytoplasm] + D-Mannose [cytoplasm] + phosphate [cytoplasm]. mannose transport via ABC transporter, periplasmatic, no gene assigned.
- L-methionine [extracellular] ⇌ L-methionine [periplasm]. L-methionine diffusion extracellular to periplasm, no gene assigned.
- ATP [cytoplasm] + H2O [cytoplasm] + L-methionine [periplasm] → ADP [cytoplasm] + H+ [cytoplasm] + L-methionine [cytoplasm] + phosphate [cytoplasm]. L-methionine transport via ABC system, periplasmatic, no gene assigned.
- magnesium [extracellular] ⇌ magnesium [periplasm]. magnesium diffusion extracellular to periplasm, no gene assigned.
- ATP [cytoplasm] + H2O [cytoplasm] + magnesium [periplasm] → ADP [cytoplasm] + H+ [cytoplasm] + magnesium [cytoplasm] + phosphate [cytoplasm]. magnesium transport via ABC system, periplasmatic, no gene assigned.
- Menaquinone 8 [cytoplasm] ⇌ Menaquinone 8 [periplasm]. Menaquinone Secretion/ Uptake (Menaquinone 8), periplasmatic, no gene assigned.
- Menaquinone 8 [extracellular] ⇌ Menaquinone 8 [periplasm]. Menaquinone 8 diffusion extracellular to periplasm, no gene assigned.
- Mn2+ [extracellular] ⇌ Mn2+ [periplasm]. Mn2+ diffusion extracellular to periplasm, no gene assigned.
- H+ [periplasm] + Mn2+ [periplasm] → H+ [cytoplasm] + Mn2+ [cytoplasm]. manganese transport in via proton symport, periplasmatic, no gene assigned.
- Sodium [extracellular] ⇌ Sodium [periplasm]. Sodium diffusion extracellular to periplasm, no gene assigned.
- H+ [periplasm] + Sodium [cytoplasm] ⇌ H+ [cytoplasm] + Sodium [periplasm]. Sodium Proton Antiporter (H:Na Is 1:1), periplasmatic, no gene assigned.
- Ammonium [periplasm] ⇌ Ammonium [cytoplasm]. Transport of Ammonium ion, periplasmatic, no gene assigned.
- Ammonium [extracellular] ⇌ Ammonium [periplasm]. Ammonium diffusion extracellular to periplasm, no gene assigned.
- Nitrite [extracellular] ⇌ Nitrite [periplasm]. Nitrite diffusion extracellular to periplasm, no gene assigned.
- O2 [periplasm] → O2 [cytoplasm]. O2 transport in via diffusion, periplasmatic, no gene assigned.
- O2 [extracellular] ⇌ O2 [periplasm]. O2 diffusion extracellular to periplasm, no gene assigned.
- Lead [extracellular] ⇌ Lead [periplasm]. Lead diffusion extracellular to periplasm, no gene assigned.
- ATP [cytoplasm] + H2O [cytoplasm] + Lead [cytoplasm] → ADP [cytoplasm] + H+ [cytoplasm] + Lead [periplasm] + phosphate [cytoplasm]. Lead (Pb+2) ABC transporter, periplasmatic, no gene assigned.
- Protoheme [extracellular] ⇌ Protoheme [periplasm]. Protoheme diffusion extracellular to periplasm, no gene assigned.
- ATP [cytoplasm] + H2O [cytoplasm] + Protoheme [periplasm] → ADP [cytoplasm] + H+ [cytoplasm] + Protoheme [cytoplasm] + phosphate [cytoplasm]. Heme transport via ABC system, periplasmatic, no gene assigned.
- L-phenylalanine [extracellular] ⇌ L-phenylalanine [periplasm]. L-phenylalanine diffusion extracellular to periplasm, no gene assigned.
- H+ [periplasm] + L-phenylalanine [periplasm] ⇌ H+ [cytoplasm] + L-phenylalanine [cytoplasm]. L-phenylalanine reversible transport via proton symport, periplasmatic, no gene assigned.
- ATP [cytoplasm] + H2O [cytoplasm] + phosphate [periplasm] → ADP [cytoplasm] + H+ [cytoplasm] + 2 phosphate [cytoplasm]. phosphate transport via ABC system, periplasmatic, no gene assigned.
- 3 Sodium [periplasm] + phosphate [periplasm] → 3 Sodium [cytoplasm] + phosphate [cytoplasm]. PIt7ir, periplasmatic, no gene assigned.
- phosphate [extracellular] ⇌ phosphate [periplasm]. hydrogenphosphate diffusion extracellular to periplasm, no gene assigned.
- (R)-Pantothenate [extracellular] ⇌ (R)-Pantothenate [periplasm]. (R)-Pantothenate diffusion extracellular to periplasm, no gene assigned.
- ATP [cytoplasm] + H2O [cytoplasm] + (R)-Pantothenate [periplasm] → ADP [cytoplasm] + H+ [cytoplasm] + phosphate [cytoplasm] + (R)-Pantothenate [cytoplasm]. Pantothenate transport via ECF transporter, periplasmatic, no gene assigned.
- L-proline [extracellular] ⇌ L-proline [periplasm]. L-proline diffusion extracellular to periplasm, no gene assigned.
- ATP [cytoplasm] + H2O [cytoplasm] + L-proline [periplasm] → ADP [cytoplasm] + H+ [cytoplasm] + phosphate [cytoplasm] + L-proline [cytoplasm]. L-proline transport via ABC system, periplasmatic, no gene assigned.
- Putrescine [extracellular] ⇌ Putrescine [periplasm]. Putrescine diffusion extracellular to periplasm, no gene assigned.
- ATP [cytoplasm] + H2O [cytoplasm] + Putrescine [periplasm] → ADP [cytoplasm] + H+ [cytoplasm] + phosphate [cytoplasm] + Putrescine [cytoplasm]. Putrescine-ABC transport, periplasmatic (EC 3.6.3.31), no gene assigned.
- ATP [cytoplasm] + H2O [cytoplasm] + Ubiquinone-8 [periplasm] → ADP [cytoplasm] + H+ [cytoplasm] + phosphate [cytoplasm] + Ubiquinone-8 [cytoplasm]. Ubiquinone-8 uptake via ABC transporter, periplasmatic, no gene assigned.
- Ubiquinone-8 [extracellular] ⇌ Ubiquinone-8 [periplasm]. Ubiquinone-8 diffusion extracellular to periplasm, no gene assigned.
- Raffinose [extracellular] ⇌ Raffinose [periplasm]. Raffinose diffusion extracellular to periplasm, no gene assigned.
- ATP [cytoplasm] + H2O [cytoplasm] + Raffinose [periplasm] → ADP [cytoplasm] + H+ [cytoplasm] + phosphate [cytoplasm] + Raffinose [cytoplasm]. raffinose transport via ABC system (import), periplasmatic, no gene assigned.
- L-serine [extracellular] ⇌ L-serine [periplasm]. L-serine diffusion extracellular to periplasm, no gene assigned.
- H+ [periplasm] + L-serine [periplasm] ⇌ H+ [cytoplasm] + L-serine [cytoplasm]. L-serine reversible transport via proton symport, periplasmatic, no gene assigned.
- Siroheme [extracellular] ⇌ Siroheme [periplasm]. Siroheme diffusion extracellular to periplasm, no gene assigned.
- ATP [cytoplasm] + H2O [cytoplasm] + Siroheme [periplasm] → ADP [cytoplasm] + H+ [cytoplasm] + phosphate [cytoplasm] + Siroheme [cytoplasm]. Siroheme transport via ABC system, periplasmatic, no gene assigned.
- sulfate [extracellular] ⇌ sulfate [periplasm]. sulfate diffusion extracellular to periplasm, no gene assigned.
- H+ [periplasm] + sulfate [periplasm] ⇌ H+ [cytoplasm] + sulfate [cytoplasm]. sulfate transport in via proton symport, periplasmatic, no gene assigned.
- Spermidine [extracellular] ⇌ Spermidine [periplasm]. Spermidine diffusion extracellular to periplasm, no gene assigned.
- ATP [cytoplasm] + H2O [cytoplasm] + Spermidine [periplasm] → ADP [cytoplasm] + H+ [cytoplasm] + phosphate [cytoplasm] + Spermidine [cytoplasm]. spermidine transport via ABC system, periplasmatic (EC 3.6.3.31), no gene assigned.
- Sorivudine [extracellular] ⇌ Sorivudine [periplasm]. Sorivudine diffusion extracellular to periplasm, no gene assigned.
- H+ [periplasm] + Sorivudine [periplasm] → H+ [cytoplasm] + Sorivudine [cytoplasm]. Sorivudine transport in via proton symport, periplasmatic, no gene assigned.
- starch, structure 1 (1,6-{7[1,4-Glc], 4[1,4-Glc]}) [extracellular] ⇌ starch, structure 1 (1,6-{7[1,4-Glc], 4[1,4-Glc]}) [periplasm]. starch, structure 1 (1,6-{7[1,4-Glc], 4[1,4-Glc]}) diffusion extracellular to periplasm, no gene assigned.
- starch, structure 2 (1,6-{2[1,4-Glc], [1,4-Glc]}) [extracellular] ⇌ starch, structure 2 (1,6-{2[1,4-Glc], [1,4-Glc]}) [periplasm]. starch, structure 2 (1,6-{2[1,4-Glc], [1,4-Glc]}) diffusion extracellular to periplasm, no gene assigned.
- Succinate [extracellular] ⇌ Succinate [periplasm]. Succinate diffusion extracellular to periplasm, no gene assigned.
- H+ [periplasm] + Succinate [periplasm] ⇌ H+ [cytoplasm] + Succinate [cytoplasm]. succinate transport via proton symport, periplasmatic, no gene assigned.
- Sucrose [extracellular] ⇌ Sucrose [periplasm]. Sucrose diffusion extracellular to periplasm, no gene assigned.
- H+ [periplasm] + Sucrose [periplasm] → H+ [cytoplasm] + Sucrose [cytoplasm]. sucrose transport in via proton symport, periplasmatic, no gene assigned.
- Taurine [extracellular] ⇌ Taurine [periplasm]. Taurine diffusion extracellular to periplasm, no gene assigned.
- taurocholate [extracellular] ⇌ taurocholate [periplasm]. Taurocholate diffusion extracellular to periplasm, no gene assigned.
- taurochenodeoxycholate [extracellular] ⇌ taurochenodeoxycholate [periplasm]. taurochenodeoxycholate diffusion extracellular to periplasm, no gene assigned.
- Taurodeoxycholic acid [extracellular] ⇌ Taurodeoxycholic acid [periplasm]. Taurodeoxycholic acid diffusion extracellular to periplasm, no gene assigned.
- Thiamin [extracellular] ⇌ Thiamin [periplasm]. Thiamin diffusion extracellular to periplasm, no gene assigned.
- ATP [cytoplasm] + H2O [cytoplasm] + Thiamin [periplasm] → ADP [cytoplasm] + H+ [cytoplasm] + phosphate [cytoplasm] + Thiamin [cytoplasm]. thiamine transport via ABC system, periplasmatic, no gene assigned.
- L-threonine [extracellular] ⇌ L-threonine [periplasm]. L-threonine diffusion extracellular to periplasm, no gene assigned.
- H+ [periplasm] + L-threonine [periplasm] ⇌ H+ [cytoplasm] + L-threonine [cytoplasm]. L-threonine reversible transport via proton symport, periplasmatic, no gene assigned.
- Thymidine [extracellular] ⇌ Thymidine [periplasm]. Thymidine diffusion extracellular to periplasm, no gene assigned.
- H+ [periplasm] + Thymidine [periplasm] ⇌ H+ [cytoplasm] + Thymidine [cytoplasm]. Thymidine Transport in via Proton Symport Reversible, periplasmatic, no gene assigned.
- L-tryptophan [extracellular] ⇌ L-tryptophan [periplasm]. L-tryptophan diffusion extracellular to periplasm, no gene assigned.
- H+ [periplasm] + L-tryptophan [periplasm] ⇌ H+ [cytoplasm] + L-tryptophan [cytoplasm]. L-tryptophan reversible transport via proton symport, periplasmatic, no gene assigned.
- Tyr-194 of apo-glycogenin protein (primer for glycogen synthesis) [extracellular] ⇌ Tyr-194 of apo-glycogenin protein (primer for glycogen synthesis) [periplasm]. Tyr-194 of apo-glycogenin protein (primer for glycogen synthesis) diffusion extracellular to periplasm, no gene assigned.
- L-tyrosine [extracellular] ⇌ L-tyrosine [periplasm]. L-tyrosine diffusion extracellular to periplasm, no gene assigned.
- H+ [periplasm] + L-tyrosine [periplasm] ⇌ H+ [cytoplasm] + L-tyrosine [cytoplasm]. L-tyrosine reversible transport via proton symport, periplasmatic, no gene assigned.
- uracil [extracellular] ⇌ uracil [periplasm]. uracil diffusion extracellular to periplasm, no gene assigned.
- H+ [periplasm] + uracil [periplasm] → H+ [cytoplasm] + uracil [cytoplasm]. uracil transport in via proton symport, periplasmatic, no gene assigned.
- Uridine [extracellular] ⇌ Uridine [periplasm]. Uridine diffusion extracellular to periplasm, no gene assigned.
- H+ [periplasm] + Uridine [periplasm] ⇌ H+ [cytoplasm] + Uridine [cytoplasm]. Uridine Transport in via Proton Symport Reversible, periplasmatic, no gene assigned.
- L-valine [extracellular] ⇌ L-valine [periplasm]. L-valine diffusion extracellular to periplasm, no gene assigned.
- H+ [periplasm] + L-valine [periplasm] ⇌ H+ [cytoplasm] + L-valine [cytoplasm]. L-valine reversible transport via proton symport, periplasmatic, no gene assigned.
- Xanthine [extracellular] ⇌ Xanthine [periplasm]. Xanthine diffusion extracellular to periplasm, no gene assigned.
- H+ [periplasm] + Xanthine [periplasm] → H+ [cytoplasm] + Xanthine [cytoplasm]. xanthine transport in via proton symport, periplasmatic, no gene assigned.